Hydrolases: glycosylases (EC 3.2) in the metabolic network rhea_ARATH of Arabidopsis thaliana (Mouse-ear cress)

- ADP-ribosyl cyclase/cyclic ADP-ribose hydrolase: ADP-beta-D-ribose + nicotinamide <=> NAD(+) + H(+) + H2O [generic compartment 1]. Genes: WRR4 or AT5G40090 or AT1G17610 or CSA1 or AT4G12010 or AT5G18370 or LAZ5 or PP2-A5 or PP2-A6 or PP2-A8 or AT1G47370 or RLM1 or AT1G63880 or RLM3 or RPP1 or AT4G19500 or AT4G19510 or AT4G19520 or AT4G19530 or RPP4 or RPP5 or AT5G45060 or RPS4L_ARATH or RPS4R_ARATH or RPS4W_ARATH or RPS4 or RPS6 or RPS6R_ARATH or SNC1 or TAO1 or AT5G44920 or AT1G51270 or AT5G46520 or AT4G11170. EC 3.2.2.6
- adenosylhomocysteine nucleosidase: S-adenosyl-L-homocysteine + H2O <=> S-(5-deoxy-D-ribos-5-yl)-L-homocysteine + adenine [generic compartment 1]. Genes: AT4G34840. EC 3.2.2.9
- alpha-L-fucosidase: alpha-L-fucose + an alcohol <=> an alpha-L-fucoside + H2O [generic compartment 1]. Genes: FUC1 or FUC95A or FXG1. EC 3.2.1.51
- galacturonan 1,4-alpha-galacturonidase: [(1->4)-alpha-D-galacturonosyl](n) + H2O <=> [(1->4)-alpha-D-galacturonosyl](n-1) + alpha-D-galacturonate [generic compartment 1]. Genes: PGA4 or AT3G07850. EC 3.2.1.67
- purine nucleosidase: D-ribose + a purine nucleobase <=> a purine D-ribonucleoside + H2O [generic compartment 1]. Genes: NSH3. EC 3.2.2.1
- beta-D-glucopyranosyl abscisate beta-glucosidase: beta-D-glucose + H(+) + 2-cis-(+)-abscisate <=> beta-D-glucopyranosyl cis-(+)-abscisate + H2O [generic compartment 1]. Genes: BGLU18. EC 3.2.1.175
- poly(ADP-ribose) glycohydrolase: ADP-beta-D-ribose + [(1''->2')-ADP-alpha-D-ribose](n-1) <=> [(1''->2')-ADP-alpha-D-ribose](n) + H2O [generic compartment 1]. Genes: TEJ or PARG2. EC 3.2.1.143
- mannosyl-oligosaccharide glucosidase: N(4)-(alpha-D-Glc-(1->2)-alpha-D-Glc-(1->3)-alpha-D-Glc-(1->3)-alpha-D-Man-(1->2)-alpha-D-Man-(1->2)-alpha-D-Man-(1->3)-[alpha-D-Man-(1->2)-alpha-D-Man-(1->3)-[alpha-D-Man-(1->2)-alpha-D-Man-(1->6)]-alpha-D-Man-(1->6)]-beta-D-Man-(1->4)-beta-D-GlcNAc-(1->4)-beta-D-GlcNAc)-L-asparaginyl-[protein] + H2O <=> N(4)-(alpha-D-Glc-(1->3)-alpha-D-Glc-(1->3)-alpha-D-Man-(1->2)-alpha-D-Man-(1->2)-alpha-D-Man-(1->3)-[alpha-D-Man-(1->2)-alpha-D-Man-(1->3)-[alpha-D-Man-(1->2)-alpha-D-Man-(1->6)]-alpha-D-Man-(1->6)]-beta-D-Man-(1->4)-beta-D-GlcNAc-(1->4)-beta-D-GlcNAc)-L-asparaginyl-[protein] + beta-D-glucose [generic compartment 1]. Genes: GCS1. EC 3.2.1.106
- endoplasmic reticulum Man9GlcNAc2 1,2-alpha-mannosidase: N(4)-(alpha-D-Man-(1->2)-alpha-D-Man-(1->2)-alpha-D-Man-(1->3)-[alpha-D-Man-(1->2)-alpha-D-Man-(1->3)-[alpha-D-Man-(1->2)-alpha-D-Man-(1->6)]-alpha-D-Man-(1->6)]-beta-D-Man-(1->4)-beta-D-GlcNAc-(1->4)-beta-D-GlcNAc)-L-asparaginyl-[protein] (N-glucan mannose isomer 9A1,2,3B1,2,3) + H2O <=> N(4)-(alpha-D-Man-(1->2)-alpha-D-Man-(1->2)-alpha-D-Man-(1->3)-[alpha-D-Man-(1->3)-[alpha-D-Man-(1->2)-alpha-D-Man-(1->6)]-alpha-D-Man-(1->6)]-beta-D-Man-(1->4)-beta-D-GlcNAc-(1->4)-beta-D-GlcNAc)-L-asparaginyl-[protein] (N-glucan mannose isomer 8A1,2,3B1,3) + beta-D-mannose [generic compartment 1]. Genes: MNS1 or MNS3. EC 3.2.1.209
- mannosyl-oligosaccharide 1,2-alpha-mannosidase: N(4)-(alpha-D-Man-(1->2)-alpha-D-Man-(1->2)-alpha-D-Man-(1->3)-[alpha-D-Man-(1->2)-alpha-D-Man-(1->3)-[alpha-D-Man-(1->2)-alpha-D-Man-(1->6)]-alpha-D-Man-(1->6)]-beta-D-Man-(1->4)-beta-D-GlcNAc-(1->4)-beta-D-GlcNAc)-L-asparaginyl-[protein] (N-glucan mannose isomer 9A1,2,3B1,2,3) + 4 H2O <=> N(4)-(alpha-D-Man-(1->3)-[alpha-D-Man-(1->3)-[alpha-D-Man-(1->6)]-alpha-D-Man-(1->6)]-beta-D-Man-(1->4)-beta-D-GlcNAc-(1->4)-beta-D-GlcNAc)-L-asparaginyl-[protein] (N-glucan mannose isomer 5A1,2) + 4 beta-D-mannose [generic compartment 1]. Genes: MNS1 or MNS2 or MNS3. EC 3.2.1.113
- mannosyl-oligosaccharide 1,2-alpha-mannosidase: N(4)-(alpha-D-Man-(1->2)-alpha-D-Man-(1->2)-alpha-D-Man-(1->3)-[alpha-D-Man-(1->3)-[alpha-D-Man-(1->2)-alpha-D-Man-(1->6)]-alpha-D-Man-(1->6)]-beta-D-Man-(1->4)-beta-D-GlcNAc-(1->4)-beta-D-GlcNAc)-L-asparaginyl-[protein] (N-glucan mannose isomer 8A1,2,3B1,3) + 3 H2O <=> N(4)-(alpha-D-Man-(1->3)-[alpha-D-Man-(1->3)-[alpha-D-Man-(1->6)]-alpha-D-Man-(1->6)]-beta-D-Man-(1->4)-beta-D-GlcNAc-(1->4)-beta-D-GlcNAc)-L-asparaginyl-[protein] (N-glucan mannose isomer 5A1,2) + 3 beta-D-mannose [generic compartment 1]. Genes: MNS1 or MNS2 or MNS3. EC 3.2.1.113
- mannosyl-oligosaccharide 1,3-1,6-alpha-mannosidase: N(4)-{beta-D-GlcNAc-(1->2)-alpha-D-Man-(1->3)-[alpha-D-Man-(1->3)-[alpha-D-Man-(1->6)]-alpha-D-Man-(1->6)]-beta-D-Man-(1->4)-beta-D-GlcNAc-(1->4)-beta-D-GlcNAc}-L-asparaginyl-[protein] + 2 H2O <=> an N(4)-{beta-D-GlcNAc-(1->2)-alpha-D-Man-(1->3)-[alpha-D-Man-(1->6)]-beta-D-Man-(1->4)-beta-D-GlcNAc-(1->4)-beta-D-GlcNAc}-L-asparaginyl-[protein] + 2 alpha-D-mannopyranose [generic compartment 1]. Genes: GMII. EC 3.2.1.114
- ADP-ribosyl cyclase/cyclic ADP-ribose hydrolase: ADP-D-ribose 2'-phosphate + H(+) + nicotinamide <=> NADP(+) + H2O [generic compartment 1]. Genes: AT1G47370. EC 3.2.2.6
- S-methyl-5'-thioadenosine + H2O <=> adenine + 5-(methylsulfanyl)-D-ribose [generic compartment 1]. Genes: MTN1 or AT4G34840. EC 3.2.2.9, 3.2.2.16
- alpha,alpha-trehalase: alpha-D-glucose + beta-D-glucose <=> alpha,alpha-trehalose + H2O [generic compartment 1]. Genes: TRE1. EC 3.2.1.28
- cytokinin riboside 5'-monophosphate phosphoribohydrolase: alpha-D-ribofuranose 5-phosphate + N(6)-dimethylallyladenine <=> 2 H(+) + N(6)-(dimethylallyl)adenosine 5'-phosphate + H2O [generic compartment 1]. Genes: LOG1 or LOG2 or LOG3 or LOG4 or LOG5 or LOG6 or LOG7 or LOG8 or LOG9. EC 3.2.2.n1
- cytokinin riboside 5'-monophosphate phosphoribohydrolase: alpha-D-ribofuranose 5-phosphate + trans-zeatin <=> 2 H(+) + 9-ribosyl-trans-zeatin 5'-phosphate + H2O [generic compartment 1]. Genes: LOG1 or LOG2 or LOG3 or LOG4 or LOG5 or LOG6 or LOG7 or LOG8 or LOG9. EC 3.2.2.n1
- inosine nucleosidase: inosine + H2O <=> D-ribose + hypoxanthine [generic compartment 1]. Genes: NSH3 or URH1 or URH2. EC 3.2.2.2, 3.2.2.1
- uridine nucleosidase: uridine + H2O <=> D-ribose + uracil [generic compartment 1]. Genes: URH1 or URH2. EC 3.2.2.3
- xanthosine + H2O <=> D-ribose + xanthine [generic compartment 1]. Genes: URH1 or URH2. EC 3.2.2.1, 3.2.2.8
- adenosine nucleosidase: adenosine + H2O <=> D-ribose + adenine [generic compartment 1]. Genes: NSH3 or URH1. EC 3.2.2.7, 3.2.2.1
- adenosylhomocysteine nucleosidase: 5'-deoxyadenosine + H2O <=> 5-deoxy-D-ribose + adenine [generic compartment 1]. Genes: AT4G34840. EC 3.2.2.9
- mannosyl-glycoprotein endo-beta-N-acetylglucosaminidase: N(4)-(N-acetyl-beta-D-glucosaminyl)-L-asparaginyl-[protein] + an oligosaccharide-(1->3)-[oligosaccharide-(1->6)]-beta-D-Man-(1->4)-D-GlcNAc <=> an N(4)-(oligosaccharide-(1->3)-[oligosaccharide-(1->6)]-beta-D-Man-(1->4)-beta-D-GlcNAc-(1->4)-alpha-D-GlcNAc)-L-asparaginyl-[protein] + H2O [generic compartment 1]. Genes: ENGase85A or ENGase85B. EC 3.2.1.96
